Ubiquinone biosynthesis in Phreatobacter stygius

Class: Cofactor biosynthesis. Proteins placed by automatic annotation (unreviewed entries).

Member: 4-hydroxybenzoate polyprenyltransferase (EC 2.5.1.39). Genes: ubiA (E8M01_16985, A0A4D7BCT5)
  all-trans-octaprenyl diphosphate + 4-hydroxybenzoate = 4-hydroxy-3-(all-trans-octaprenyl)benzoate + diphosphate [RHEA:27782]
Member: 2-methoxy-6-polyprenyl-1,4-benzoquinol methylase (EC 2.1.1.201); demethylmenaquinone methyltransferase (EC 2.1.1.163). Genes: ubiE (E8M01_14960, A0A4D7AUM9)
  a 2-methoxy-6-(all-trans-polyprenyl)benzene-1,4-diol + S-adenosyl-L-methionine = a 5-methoxy-2-methyl-3-(all-trans-polyprenyl)benzene-1,4-diol + S-adenosyl-L-homocysteine + H(+) [RHEA:28286]
  a 2-demethylmenaquinol + S-adenosyl-L-methionine = a menaquinol + S-adenosyl-L-homocysteine + H(+) [RHEA:42640]
Member: 3-demethylubiquinol 3-O-methyltransferase (EC 2.1.1.64); 2-polyprenyl-6-hydroxyphenol methylase (EC 2.1.1.222). Genes: ubiG (E8M01_10360, A0A4D7B4I8)
  a 3-demethylubiquinol + S-adenosyl-L-methionine = a ubiquinol + S-adenosyl-L-homocysteine + H(+) [RHEA:44380]
  a 3-(all-trans-polyprenyl)benzene-1,2-diol + S-adenosyl-L-methionine = a 2-methoxy-6-(all-trans-polyprenyl)phenol + S-adenosyl-L-homocysteine + H(+) [RHEA:31411]
Other members. Genes: ubiB (E8M01_14955, A0A4D7B2W0), E8M01_10370 (A0A4D7B783), E8M01_31670 (A0A4D7BEN6)
